Organism: Nestor notabilis. Proteins placed by automatic annotation (unreviewed entries).

Sub-pathway: lanosterol from farnesyl diphosphate
Step 1 of 3: squalene synthase (EC 2.5.1.21). Genes: N333_02903 (A0A091RNI4)
  2 (2E,6E)-farnesyl diphosphate + NADH + H(+) = squalene + 2 diphosphate + NAD(+) [RHEA:32299]
  2 (2E,6E)-farnesyl diphosphate + NADPH + H(+) = squalene + 2 diphosphate + NADP(+) [RHEA:32295]
  presqualene diphosphate + NADPH + H(+) = squalene + diphosphate + NADP(+) [RHEA:22232]
  presqualene diphosphate + NADH + H(+) = squalene + diphosphate + NAD(+) [RHEA:22228]
  2 (2E,6E)-farnesyl diphosphate = presqualene diphosphate + diphosphate [RHEA:22672]
Step 2 of 3: squalene monooxygenase (EC 1.14.14.17). Genes: N333_12178 (A0A091S064)
  squalene + reduced [NADPH--hemoprotein reductase] + O2 = (S)-2,3-epoxysqualene + oxidized [NADPH--hemoprotein reductase] + H2O + H(+) [RHEA:25282]

Pathway: lanosterol biosynthesis (terpene metabolism) in Nestor notabilis.
